A KEGG organism pathway
Organism: Isoptericola dokdonensis (Prokaryotes > Bacteria > Actinomycetota > Isoptericola)
Genes are placed on KEGG's reference pathway by orthology. The organism may not use every step.

[Reactions]
  L-Tyrosine <=> 3-(4-Hydroxyphenyl)pyruvate. L-Tyrosine + 2-Oxoglutarate <=> 3-(4-Hydroxyphenyl)pyruvate + L-Glutamate (R00734, EC 2.6.1.9). Catalysed by histidinol-phosphate aminotransferase: hisC (I598_0947), pat_2 (I598_2181).
  Prephenate => 3-(4-Hydroxyphenyl)pyruvate. Prephenate + NAD+ <=> 3-(4-Hydroxyphenyl)pyruvate + CO2 + NADH + H+ (R01728, EC 1.3.1.12). Catalysed by prephenate dehydrogenase: I598_1352.

The pathway described above: Novobiocin biosynthesis - Isoptericola dokdonensis
KEGG pathway ido00401
Class: Metabolism > Biosynthesis of other secondary metabolites
